Organism: Boechera stricta
Source: PlantRegMap
Method: promoter scan with the factor's binding motif, no further support

Genes with the motif in their promoter (420):
Bostr.0124s0032, Bostr.0556s0074, Bostr.0556s0091, Bostr.0556s0131, Bostr.0556s0132, Bostr.0556s0133, Bostr.0556s0244, Bostr.0556s0290, Bostr.0556s0321, Bostr.0556s0343, Bostr.0556s0704, Bostr.0556s0719, Bostr.0556s0745, Bostr.0556s0769, Bostr.0568s0059, Bostr.0568s0076, Bostr.0568s0102, Bostr.0568s0171, Bostr.0568s0210, Bostr.0568s0211, Bostr.0568s0245, Bostr.0568s0344, Bostr.0568s0384, Bostr.0568s0447, Bostr.0597s0038,
Bostr.0697s0013, Bostr.0697s0150, Bostr.10040s0002, Bostr.10040s0026, Bostr.10040s0097, Bostr.10040s0268, Bostr.10064s0055, Bostr.10064s0056, Bostr.10089s0021, Bostr.10199s0071, Bostr.10199s0090, Bostr.10273s0019, Bostr.10273s0035, Bostr.10273s0059, Bostr.10273s0159, Bostr.10273s0173, Bostr.10273s0223, Bostr.10273s0242, Bostr.10273s0272, Bostr.10273s0340, Bostr.10273s0346, Bostr.10273s0349, Bostr.10273s0449, Bostr.10273s0478, Bostr.10273s0489,
Bostr.1040s0057, Bostr.10689s0042, Bostr.11056s0001, Bostr.11585s0001, Bostr.11793s0102, Bostr.12117s0001, Bostr.12302s0097, Bostr.12396s0001, Bostr.12587s0003, Bostr.12645s0035, Bostr.12659s0062, Bostr.12659s0177, Bostr.12659s0226, Bostr.12659s0273, Bostr.12659s0359, Bostr.12722s0039, Bostr.13129s0118, Bostr.13129s0216, Bostr.13129s0342, Bostr.13130s0001, Bostr.13158s0044, Bostr.13158s0045, Bostr.13158s0048, Bostr.13158s0051, Bostr.13158s0058,
Bostr.13158s0087, Bostr.13158s0136, Bostr.13158s0206, Bostr.13175s0063, Bostr.13175s0070, Bostr.13175s0089, Bostr.13404s0010, Bostr.13404s0021, Bostr.13404s0022, Bostr.13404s0032, Bostr.13671s0092, Bostr.13671s0163, Bostr.13671s0186, Bostr.13671s0196, Bostr.13671s0197, Bostr.13671s0211, Bostr.13671s0235, Bostr.13671s0273, Bostr.13671s0287, Bostr.13671s0363, Bostr.13671s0382, Bostr.13671s0450, Bostr.14419s0037, Bostr.14419s0078, Bostr.1460s0089,
Bostr.1460s0096, Bostr.1460s0152, Bostr.1460s0170, Bostr.15618s0001, Bostr.15697s0022, Bostr.15697s0061, Bostr.15697s0114, Bostr.15697s0118, Bostr.15697s0139, Bostr.15697s0214, Bostr.15697s0215, Bostr.15697s0216, Bostr.15697s0315, Bostr.15697s0318, Bostr.15697s0376, Bostr.15697s0420, Bostr.15697s0441, Bostr.15774s0128, Bostr.15774s0258, Bostr.15774s0288, Bostr.15774s0335, Bostr.1601s0005, Bostr.16335s0010, Bostr.16335s0026, Bostr.1774s0013,
Bostr.18351s0041, Bostr.18351s0114, Bostr.18351s0126, Bostr.18351s0163, Bostr.18351s0226, Bostr.18351s0270, Bostr.18351s0298, Bostr.18351s0403, Bostr.18351s0427, Bostr.18351s0444, Bostr.18473s0045, Bostr.18473s0099, Bostr.18473s0125, Bostr.18473s0225, Bostr.18473s0322, Bostr.18606s0001, Bostr.18975s0001, Bostr.19046s0013, Bostr.19046s0014, Bostr.19220s0001, Bostr.19424s0056, Bostr.19424s0069, Bostr.19424s0078, Bostr.19424s0203, Bostr.19424s0317,
Bostr.19424s0340, Bostr.19424s0376, Bostr.19424s0389, Bostr.19424s0532, Bostr.19424s0745, Bostr.19424s0882, Bostr.19424s0887, Bostr.19424s0915, Bostr.19424s1022, Bostr.19424s1066, Bostr.20129s0033, Bostr.20129s0043, Bostr.20129s0117, Bostr.20129s0177, Bostr.20129s0178, Bostr.20129s0309, Bostr.20129s0356, Bostr.20129s0445, Bostr.20129s0446, Bostr.20129s0460, Bostr.20129s0497, Bostr.2021s0027, Bostr.2021s0073, Bostr.20505s0052, Bostr.20903s0011,
Bostr.20903s0040, Bostr.20905s0001, Bostr.2128s0007, Bostr.2128s0072, Bostr.2128s0146, Bostr.21532s0001, Bostr.22157s0062, Bostr.22157s0082, Bostr.22157s0089, Bostr.22157s0169, Bostr.22252s0011, Bostr.22252s0038, Bostr.22252s0118, Bostr.22252s0121, Bostr.22495s0008, Bostr.22820s0001, Bostr.23781s0001, Bostr.23794s0034, Bostr.23794s0202, Bostr.23794s0203, Bostr.23794s0321, Bostr.23794s0330, Bostr.23794s0378, Bostr.23794s0382, Bostr.23794s0530,
Bostr.23794s0531, Bostr.23794s0777, Bostr.2392s0017, Bostr.24513s0003, Bostr.24513s0009, Bostr.24513s0018, Bostr.24513s0052, Bostr.24513s0054, Bostr.24513s0150, Bostr.24513s0166, Bostr.24513s0209, Bostr.24513s0224, Bostr.25219s0051, Bostr.25219s0078, Bostr.25219s0215, Bostr.25219s0216, Bostr.25219s0274, Bostr.25219s0276, Bostr.25219s0307, Bostr.25219s0361, Bostr.25219s0505, Bostr.25463s0188, Bostr.25463s0200, Bostr.25463s0308, Bostr.25463s0337,
Bostr.25494s0033, Bostr.25542s0028, Bostr.25542s0111, Bostr.25542s0112, Bostr.25542s0137, Bostr.25542s0214, Bostr.25542s0236, Bostr.2570s0049, Bostr.2570s0059, Bostr.2570s0091, Bostr.2570s0132, Bostr.2570s0190, Bostr.2570s0333, Bostr.2570s0342, Bostr.25993s0070, Bostr.25993s0105, Bostr.25993s0334, Bostr.25993s0408, Bostr.2618s0002, Bostr.2618s0067, Bostr.26326s0047, Bostr.26326s0064, Bostr.26326s0105, Bostr.26326s0125, Bostr.26326s0134,
Bostr.26527s0009, Bostr.26527s0049, Bostr.26527s0127, Bostr.26527s0218, Bostr.26527s0253, Bostr.26527s0296, Bostr.26527s0312, Bostr.26527s0437, Bostr.26675s0029, Bostr.26675s0227, Bostr.26675s0228, Bostr.26675s0229, Bostr.26675s0230, Bostr.26675s0349, Bostr.26675s0351, Bostr.26675s0395, Bostr.26675s0408, Bostr.26833s0005, Bostr.26833s0075, Bostr.26833s0243, Bostr.26833s0312, Bostr.26833s0337, Bostr.26833s0410, Bostr.26833s0534, Bostr.26833s0541,
Bostr.26833s0746, Bostr.26833s0802, Bostr.26833s0895, Bostr.26833s0906, Bostr.26959s0001, Bostr.26959s0004, Bostr.26959s0020, Bostr.26959s0102, Bostr.26959s0119, Bostr.26959s0161, Bostr.26959s0261, Bostr.26959s0292, Bostr.26959s0293, Bostr.26959s0413, Bostr.27895s0096, Bostr.27895s0104, Bostr.27895s0148, Bostr.27895s0149, Bostr.27991s0004, Bostr.27991s0159, Bostr.27991s0196, Bostr.27991s0212, Bostr.27991s0220, Bostr.28243s0018, Bostr.28354s0001,
Bostr.28581s0001, Bostr.28625s0017, Bostr.28625s0070, Bostr.28625s0144, Bostr.28625s0200, Bostr.28794s0004, Bostr.2902s0186, Bostr.2902s0268, Bostr.2902s0273, Bostr.2902s0356, Bostr.29223s0044, Bostr.29223s0070, Bostr.29223s0204, Bostr.29246s0046, Bostr.29257s0001, Bostr.29505s0004, Bostr.29827s0018, Bostr.29827s0059, Bostr.29827s0166, Bostr.29827s0183, Bostr.29827s0244, Bostr.29827s0263, Bostr.29827s0287, Bostr.2983s0035, Bostr.2983s0139,
Bostr.2983s0158, Bostr.2983s0174, Bostr.2983s0217, Bostr.29938s0004, Bostr.29964s0002, Bostr.30057s0088, Bostr.30057s0107, Bostr.30275s0029, Bostr.30275s0132, Bostr.30275s0329, Bostr.3053s0006, Bostr.3148s0085, Bostr.3148s0154, Bostr.3148s0172, Bostr.3148s0188, Bostr.3148s0221, Bostr.3148s0254, Bostr.3288s0047, Bostr.3359s0069, Bostr.3359s0077, Bostr.3359s0129, Bostr.3751s0015, Bostr.3751s0037, Bostr.3877s0008, Bostr.3877s0031,
Bostr.3877s0049, Bostr.4485s0017, Bostr.4824s0012, Bostr.4824s0065, Bostr.4824s0071, Bostr.5022s0027, Bostr.5022s0151, Bostr.5325s0011, Bostr.5325s0075, Bostr.5325s0088, Bostr.5325s0138, Bostr.5763s0006, Bostr.5763s0053, Bostr.6251s0032, Bostr.6251s0127, Bostr.6251s0128, Bostr.6251s0167, Bostr.6251s0168, Bostr.6758s0030, Bostr.6758s0062, Bostr.6758s0066, Bostr.6864s0162, Bostr.6864s0231, Bostr.6879s0001, Bostr.7128s0010,
Bostr.7128s0105, Bostr.7128s0138, Bostr.7128s0297, Bostr.7128s0321, Bostr.7128s0357, Bostr.7128s0545, Bostr.7128s0548, Bostr.7200s0008, Bostr.7200s0052, Bostr.7200s0188, Bostr.7305s0058, Bostr.7365s0075, Bostr.7867s0032, Bostr.7867s0049, Bostr.7867s0059, Bostr.7867s0124, Bostr.7867s0129, Bostr.7867s0302, Bostr.7867s0522, Bostr.7867s0568, Bostr.7867s0590, Bostr.7867s0620, Bostr.7867s0734, Bostr.7867s0781, Bostr.7867s0825,
Bostr.7867s0907, Bostr.7867s0911, Bostr.7867s0972, Bostr.7867s1000, Bostr.7867s1067, Bostr.7867s1319, Bostr.7867s1320, Bostr.7867s1408, Bostr.7867s1438, Bostr.7867s1476, Bostr.7886s0001, Bostr.7903s0057, Bostr.7903s0058, Bostr.7903s0088, Bostr.7903s0162, Bostr.8819s0167, Bostr.9345s0016, Bostr.9345s0053, Bostr.9345s0075, Bostr.9600s0047

Regulon: Bostr.12302s0136 targets
